Oxidative Phosphorylation in Phormidesmis priestleyi ULC007
Subsystem of EMBL GEMs Phormidesmis priestleyi ULC007, a genome-scale metabolic model of Phormidesmis priestleyi ULC007. It holds 13 reactions and 32 genes.
The model file names no subsystems; reactions are grouped by the subsystem or pathway that their identifiers have in BiGG, VMH, KEGG or MetaCyc, so a group may be only a fragment of its pathway.

1. Calcium transport via ABC system (CA2abc), EC 3.6.3.8
   ATP [cytosol] + H2O [cytosol] + Calcium [extracellular space] => ADP [cytosol] + Calcium [cytosol] + H+ [cytosol] + Phosphate [cytosol]
   Genes: WP_073070218.1

2. Dimethyl sulfoxide reductase (Demethylmenaquinol 8) (DMSOR2e)
   2-Demethylmenaquinol 8 [cytosol] + Dimethyl sulfoxide [extracellular space] => 2-Demethylmenaquinone 8 [cytosol] + Dimethyl sulfide [extracellular space] + H2O [extracellular space]

3. NADH dehydrogenase (ubiquinone-8 ) (NADH5)
   H+ + NADH + Ubiquinone-8 => NAD+ + Ubiquinol-8  (cytosol)
   Genes: WP_073070505.1 or WP_073074984.1

4. NADPH Quinone Reductase (Ubiquinone-8) (NADPHQR2)
   H+ + NADPH + Ubiquinone-8 => NADP+ + Ubiquinol-8  (cytosol)
   Genes: WP_073074094.1

5. NAD transhydrogenase (NADTRHD), EC 1.6.1.3
   NAD+ + NADPH => NADH + NADP+  (cytosol)
   Genes: WP_073074869.1 and WP_073074870.1

6. Nitrite Reductase (NADH) (NTRIR2x), EC 1.7.1.4
   5 H+ + 3 NADH + Nitrite => 2 H2O + 3 NAD+ + Ammonium  (cytosol)
   Genes: WP_073073918.1 and WP_073073920.1

7. Succinate dehydrogenase (irreversible) (SUCDi)
   Ubiquinone-8 + Succinate => Fumarate + Ubiquinol-8  (cytosol)
   Genes: WP_073070619.1 and WP_073074144.1

8. Thioredoxin reductase (NADPH) (TRDR), EC 1.8.1.9
   H+ + NADPH + Oxidized thioredoxin => NADP+ + Reduced thioredoxin  (cytosol)
   Genes: WP_073070276.1 or WP_073070456.1

9. Cytochrome b6/f complex periplasm (CBFC2pp)
   2 H+ [cytosol] + Plastoquinol [periplasm] + 2 Ferricytochrome c6 [periplasm] => 4 H+ [periplasm] + Plastoquinone [periplasm] + 2 Ferrocytochrome c6 [periplasm]

10. Cytochrome c oxidase, synechocystis (2 protons) (CYO1bpp_syn)
   4 H+ [cytosol] + 0.5 O2 [periplasm] + 2 Ferrocytochrome c6 [periplasm] => 2 H+ [periplasm] + H2O [periplasm] + 2 Ferricytochrome c6 [periplasm]
   Genes: WP_073069156.1 and WP_073069157.1 and WP_073069158.1

11. NAD(P)H dehydrogenase (plastoquinone-8 & 3 protons) (periplasm) (NDH1_1p)
   4 H+ [cytosol] + NADPH [cytosol] + Plastoquinone [periplasm] => NADP+ [cytosol] + 3 H+ [periplasm] + Plastoquinol [periplasm]
   Genes: WP_073069120.1 and WP_073069121.1 and WP_073069194.1 and WP_073069352.1 and WP_073070505.1 and WP_073070984.1 and WP_073070986.1 and WP_073070987.1 and WP_073072649.1 and WP_073072650.1 and WP_073072651.1 and WP_073072738.1 and WP_073074106.1 and WP_073074382.1 and WP_073074948.1 and WP_083582612.1

12. Cytochrome oxidase bd (plastocianine-8  2 protons) (periplasm) (CYTBDpp_1)
   0.5 O2 + Plastoquinol => H2O + Plastoquinone  (periplasm)
   Genes: WP_073071190.1 and WP_073071192.1

13. NAD(P)H dehydrogenase (plastoquinone-8 & 3 protons) (periplasm) (NDH1_2p)
   4 H+ [cytosol] + NADH [cytosol] + Plastoquinone [periplasm] => NAD+ [cytosol] + 3 H+ [periplasm] + Plastoquinol [periplasm]
   Genes: WP_073069120.1 and WP_073069121.1 and WP_073069194.1 and WP_073069352.1 and WP_073070505.1 and WP_073070984.1 and WP_073070986.1 and WP_073070987.1 and WP_073072649.1 and WP_073072650.1 and WP_073072651.1 and WP_073072738.1 and WP_073074106.1 and WP_073074382.1 and WP_073074948.1 and WP_083582612.1

Genes: WP_073070218.1, WP_073069156.1, WP_073069157.1, WP_073069158.1, WP_073071190.1, WP_073071192.1, WP_073070505.1, WP_073074984.1, WP_073074094.1, WP_073074869.1, WP_073074870.1, WP_073069120.1, WP_073069121.1, WP_073069194.1, WP_073069352.1, WP_073070984.1, WP_073070986.1, WP_073070987.1, WP_073072649.1, WP_073072650.1, WP_073072651.1, WP_073072738.1, WP_073074106.1, WP_073074382.1, WP_073074948.1, WP_083582612.1, WP_073073918.1, WP_073073920.1, WP_073070619.1, WP_073074144.1, WP_073070276.1, WP_073070456.1